Glycolysis in Trichomalopsis sarcophagae

Class: Carbohydrate degradation. Proteins placed by automatic annotation (unreviewed entries).

Sub-pathway: D-glyceraldehyde 3-phosphate and glycerone phosphate from D-glucose
Step 1 of 4: hexokinase (EC 2.7.1.1); glucokinase (EC 2.7.1.2); mannokinase (EC 2.7.1.7). Genes: TSAR_012860 (A0A232FCZ6)
  D-glucose + ATP = D-glucose 6-phosphate + ADP + H(+) [RHEA:17825]
  a D-hexose + ATP = a D-hexose 6-phosphate + ADP + H(+) [RHEA:22740]
  D-fructose + ATP = D-fructose 6-phosphate + ADP + H(+) [RHEA:16125]
  D-mannose + ATP = D-mannose 6-phosphate + ADP + H(+) [RHEA:11028]
Step 2 of 4: glucose-6-phosphate isomerase (EC 5.3.1.9). Genes: pgi (TSAR_011508, A0A232ERN7)
  alpha-D-glucose 6-phosphate = beta-D-fructose 6-phosphate [RHEA:11816]
Step 3 of 4: 6-phosphofructokinase (EC 2.7.1.11). Genes: TSAR_005227 (A0A232EP66)
  beta-D-fructose 6-phosphate + ATP = beta-D-fructose 1,6-bisphosphate + ADP + H(+) [RHEA:16109]

Sub-pathway: D-glyceraldehyde 3-phosphate from glycerone phosphate
Step 1 of 1: triose-phosphate isomerase (EC 5.3.1.1). Genes: TSAR_014443 (A0A232EQN8)
  D-glyceraldehyde 3-phosphate = dihydroxyacetone phosphate [RHEA:18585]

Sub-pathway: pyruvate from D-glyceraldehyde 3-phosphate
Step 1 of 5: glyceraldehyde-3-phosphate dehydrogenase (phosphorylating) (EC 1.2.1.12); glyceraldehyde-3-phosphate dehydrogenase (NAD(P)(+)) (phosphorylating) (EC 1.2.1.59). Genes: TSAR_002552 (A0A232FB79)
  D-glyceraldehyde 3-phosphate + phosphate + NAD(+) = (2R)-3-phospho-glyceroyl phosphate + NADH + H(+) [RHEA:10300]
Step 2 of 5: phosphoglycerate kinase (EC 2.7.2.3). Genes: TSAR_016886 (A0A232EYI8)
  (2R)-3-phosphoglycerate + ATP = (2R)-3-phospho-glyceroyl phosphate + ADP [RHEA:14801]
Step 5 of 5: pyruvate kinase (EC 2.7.1.40). Genes: TSAR_010672 (A0A232ESM8)
  pyruvate + ATP = phosphoenolpyruvate + ADP + H(+) [RHEA:18157]

Not placed at a step:
Other members. Genes: TSAR_005959 (A0A232EZE5), TSAR_010677 (A0A232F024)
